GMP biosynthesis in Zapornia atra

Class: Purine metabolism. Proteins placed by automatic annotation (unreviewed entries).

Sub-pathway: GMP from XMP (L-Gln route)
Step 1 of 1: GMP synthase (glutamine-hydrolyzing) (EC 6.3.5.2). Genes: Gmps (ZAPATR_R07285, A0A7L3F486)
  XMP + L-glutamine + ATP + H2O = GMP + L-glutamate + AMP + diphosphate + 2 H(+) [RHEA:11680]
